Tricarboxylic acid cycle in Corynebacterium haematomassiliense

Class: Carbohydrate metabolism. Proteins placed by automatic annotation (unreviewed entries).

Sub-pathway: (S)-malate from fumarate
Step 1 of 1: fumarate hydratase (EC 4.2.1.2). Genes: fumC (H0193_00650, A0A7W2E986)
  (S)-malate = fumarate + H2O [RHEA:12460]

Sub-pathway: oxaloacetate from (S)-malate (quinone route)
Step 1 of 1: malate dehydrogenase (quinone) (EC 1.1.5.4). Genes: mqo (H0193_03890, A0A7W2I3B8)
  (S)-malate + a quinone = a quinol + oxaloacetate [RHEA:46012]

Sub-pathway: isocitrate from oxaloacetate
Step 1 of 2: citrate synthase (unknown stereospecificity) (EC 2.3.3.16); citrate (Si)-synthase (EC 2.3.3.1). Genes: H0193_12150 (A0A7W2ED58), H0193_10805 (A0A7W2I4R1)
  oxaloacetate + acetyl-CoA + H2O = citrate + CoA + H(+) [RHEA:16845]
Step 2 of 2: aconitate hydratase (EC 4.2.1.3); 2-methylisocitrate dehydratase (EC 4.2.1.99). Genes: acnA (H0193_02745, A0A7W2E9U5)
  citrate = D-threo-isocitrate [RHEA:10336]
  (2S,3R)-3-hydroxybutane-1,2,3-tricarboxylate = 2-methyl-cis-aconitate + H2O [RHEA:17941]

Sub-pathway: succinyl-CoA from 2-oxoglutarate (dehydrogenase route)
Step 1 of 1: dihydrolipoyllysine-residue succinyltransferase (EC 2.3.1.61); oxoglutarate dehydrogenase (succinyl-transferring) (EC 1.2.4.2). Genes: H0193_01130 (A0A7W2E956)
  N(6)-[(R)-dihydrolipoyl]-L-lysyl-[protein] + succinyl-CoA = N(6)-[(R)-S(8)-succinyldihydrolipoyl]-L-lysyl-[protein] + CoA [RHEA:15213]
  N(6)-[(R)-lipoyl]-L-lysyl-[protein] + 2-oxoglutarate + H(+) = N(6)-[(R)-S(8)-succinyldihydrolipoyl]-L-lysyl-[protein] + CO2 [RHEA:12188]
